Biotin biosynthesis in Marinicauda pacifica

Class: Cofactor biosynthesis. Proteins placed by automatic annotation (unreviewed entries).

Sub-pathway: biotin from 7,8-diaminononanoate
Step 2 of 2: biotin synthase (EC 2.8.1.6). Genes: bioB (E5162_11885, A0A4V3RYZ6)
  (4R,5S)-dethiobiotin + (sulfur carrier)-SH + 2 reduced [2Fe-2S]-[ferredoxin] + 2 S-adenosyl-L-methionine = (sulfur carrier)-H + biotin + 2 5'-deoxyadenosine + 2 L-methionine + 2 oxidized [2Fe-2S]-[ferredoxin] [RHEA:22060]
